adenine and adenosine salvage VI

Organism: Glycine max
Source: SoyCyc table of 20230103 (computationally predicted pathway/genome database)

Identifier: PWY-6619
Pathway class: Adenine and Adenosine Salvage
Evidence in the reference record: computational

Summary (from the reference record of this pathway):
Adenosine nucleotides can be synthesized de novo. In that route AMP (AMP) is synthesized via inosine-5'-phosphate (IMP) and adenylo-succinate, which is converted to AMP by the action of adenylosuccinate lyase (see adenosine nucleotides de novo biosynthesis). Note that the free base adenine or the ribonucleoside adenosine are not produced via the de novo pathway. Many organisms can also recycle adenosine nucleotides by a combination of degradation and salvage pathways. The degradation pathways are responsible for the conversion of the nucleotides to the nucleoside (adenosine) and free base form (adenine), and further degradation to compounds that can be catabolized to basic building blocks (for example, see adenosine nucleotides degradation II). However, both adenosine and adenine can be salvaged by certain enzymes, and be converted back to nucleotide form. The enzyme adenosine kinase (EC 2.7.1.20) can phosphorylate adenosine directly to the mono-nucleotide AMP. The enzyme has been described in bacteria, yeast, plants and animals [PMID 5092557, 8577746, 11115893, 16511094, 17869216, 19329636]. Other routes from adenosine to AMP involve two steps, and are described in adenine and adenosine salvage I and adenine and adenosine salvage II. Either of these routes enables the organism to salvage the degradation products of adenosine nucleotides, and recycle them back to nucleotide form.

Reaction steps:
1. adenosine + ATP => H+ + AMP + ADP (EC 2.7.1.20; ADENOSINE-KINASE-RXN)
   enzyme: adenosine kinase, encoded by Glyma.10G058000, Glyma.13G144800, Glyma.14G089069, Glyma.03G181900, Glyma.19G182400

Genes (5): Glyma.10G058000, Glyma.13G144800, Glyma.14G089069, Glyma.03G181900, Glyma.19G182400
